Secondary metabolism > betaines > glycinebetaine biosynthesis > betaine-aldehyde dehydrogenase
Tripterygium wilfordii, MapMan bin assignment (PLAZA 5.0)

Identifier: 9.3.1.2
Parent bin: Secondary metabolism > betaines > glycinebetaine biosynthesis

Genes assigned to this bin (2):
- TWI15G0338
- TWI60G0566
